MapMan bin: Protein homeostasis > ubiquitin-proteasome system > ubiquitin-fold protein conjugation > SUMO conjugation (sumoylation) > SUMO E3 ligase activities
Species: Setaria italica
Database: MapMan bin assignment (PLAZA 5.0)
Identifier: 19.2.2.2.4
Parent bin: Protein homeostasis > ubiquitin-proteasome system > ubiquitin-fold protein conjugation > SUMO conjugation (sumoylation)
Child terms with annotated genes: Protein homeostasis > ubiquitin-proteasome system > ubiquitin-fold protein conjugation > SUMO conjugation (sumoylation) > SUMO E3 ligase activities > E3 ligase (SIZ1) (3); Protein homeostasis > ubiquitin-proteasome system > ubiquitin-fold protein conjugation > SUMO conjugation (sumoylation) > SUMO E3 ligase activities > E3 ligase (HPY2/NSE2) (1)

Protein homeostasis > ubiquitin-proteasome system > ubiquitin-fold protein conjugation > SUMO conjugation (sumoylation) > SUMO E3 ligase activities > E3 ligase (SIZ1) (3):
Seita.8G002400, Seita.7G333100, Seita.3G046500

Protein homeostasis > ubiquitin-proteasome system > ubiquitin-fold protein conjugation > SUMO conjugation (sumoylation) > SUMO E3 ligase activities > E3 ligase (HPY2/NSE2) (1):
- Seita.3G146900
